Pathway: Pyrimidine metabolism - Streptomyces pluripotens
KEGG pathway splu00240
Organism: Streptomyces pluripotens (Prokaryotes > Bacteria > Actinomycetota > Streptomyces)
The steps and any description are KEGG's general ones. This genome's genes are matched to them by orthology.
Class: Metabolism > Nucleotide metabolism

[Pyrimidine deoxyribonucleotide biosynthesis, UDP => dTTP (module M00938, complete in this genome)]
(1) UDP => dUDP. dUDP + Thioredoxin disulfide + H2O <=> Thioredoxin + UDP (R02018, EC 1.17.4.1). Catalysed by ribonucleoside-diphosphate reductase alpha chain: LK06_022350, LK06_025130; ribonucleoside-diphosphate reductase beta chain: LK06_022345.
(2) dUDP <=> dUTP. ATP + dUDP <=> ADP + dUTP (R02331, EC 2.7.4.6). Catalysed by nucleoside-diphosphate kinase: LK06_009850.
(3) dUTP => dUMP. dUTP + H2O <=> dUMP + Diphosphate (R02100, EC 3.6.1.23). Catalysed by dUTP diphosphatase: LK06_025405.
(4) dUMP => dTMP. 5,10-Methylenetetrahydrofolate + dUMP + NADPH + H+ <=> Tetrahydrofolate + dTMP + NADP+ (R06613, EC 2.1.1.148). Catalysed by thymidylate synthase (FAD): LK06_024825.
(5) dTMP => dTDP. ATP + dTMP <=> ADP + dTDP (R02094, EC 2.7.4.9). Catalysed by dTMP kinase: LK06_013940.
(6) dTDP <=> dTTP. ATP + dTDP <=> ADP + dTTP (R02093, EC 2.7.4.6). Catalysed by nucleoside-diphosphate kinase: LK06_009850.

[Pyrimidine ribonucleotide biosynthesis, UMP => UDP/UTP,CDP/CTP (module M00052, complete in this genome)]
(1) UMP <=> UDP. ATP + UMP <=> ADP + UDP (R00158, EC 2.7.4.22). Catalysed by uridylate kinase: LK06_024420.
(2) UDP <=> UTP. ATP + UDP <=> ADP + UTP (R00156, EC 2.7.4.6). Catalysed by nucleoside-diphosphate kinase: LK06_009850.
(3) UTP => CTP. ATP + UTP + Ammonia <=> ADP + Orthophosphate + CTP (R00571, EC 6.3.4.2). Catalysed by CTP synthase: LK06_005710. Alternatively: ATP + UTP + L-Glutamine + H2O <=> ADP + Orthophosphate + CTP + L-Glutamate (R00573, EC 6.3.4.2). Catalysed by CTP synthase: LK06_005710.
(4) CTP <=> CDP. ATP + CDP <=> ADP + CTP (R00570, EC 2.7.4.6). Catalysed by nucleoside-diphosphate kinase: LK06_009850.

[Deoxyribonucleotide biosynthesis, ADP/GDP/CDP/UDP => dATP/dGTP/dCTP/dUTP (module M00053, complete in this genome)]
(1) ADP => dADP. dADP + Thioredoxin disulfide + H2O <=> Thioredoxin + ADP (R02017, EC 1.17.4.1). Catalysed by ribonucleoside-diphosphate reductase alpha chain: LK06_022350, LK06_025130; ribonucleoside-diphosphate reductase beta chain: LK06_022345.
(2) dADP => dATP. ATP + dADP <=> ADP + dATP (R01137, EC 2.7.4.6). Catalysed by nucleoside-diphosphate kinase: LK06_009850.
(3) New starting compound: GDP => dGDP. dGDP + Thioredoxin disulfide + H2O <=> GDP + Thioredoxin (R02019, EC 1.17.4.1). Catalysed by ribonucleoside-diphosphate reductase alpha chain: LK06_022350, LK06_025130; ribonucleoside-diphosphate reductase beta chain: LK06_022345.
(4) dGDP => dGTP. ATP + dGDP <=> ADP + dGTP (R01857, EC 2.7.4.6). Catalysed by nucleoside-diphosphate kinase: LK06_009850.
(5) New starting compound: CDP => dCDP. dCDP + Thioredoxin disulfide + H2O <=> Thioredoxin + CDP (R02024, EC 1.17.4.1). Catalysed by ribonucleoside-diphosphate reductase alpha chain: LK06_022350, LK06_025130; ribonucleoside-diphosphate reductase beta chain: LK06_022345.
(6) dCDP <=> dCTP. ATP + dCDP <=> ADP + dCTP (R02326, EC 2.7.4.6). Catalysed by nucleoside-diphosphate kinase: LK06_009850.
(7) New starting compound: UDP => dUDP. Reaction R02018 (LK06_022350, LK06_025130, LK06_022345), as in step 1 of module M00938.
(8) dUDP <=> dUTP. Reaction R02331 (LK06_009850), as in step 2 of module M00938.

[De novo pyrimidine biosynthesis, glutamine (+ PRPP) => UMP (module M00051, partly present)]
(1) L-Glutamine => Carbamoyl phosphate. 2 ATP + L-Glutamine + HCO3- + H2O <=> 2 ADP + Orthophosphate + L-Glutamate + Carbamoyl phosphate (R00575, EC 6.3.5.5). Catalysed by carbamoyl-phosphate synthase large subunit: carB (LK06_004115); carbamoyl-phosphate synthase small subunit: LK06_004120.
(2) Carbamoyl phosphate => N-Carbamoyl-L-aspartate. Carbamoyl phosphate + L-Aspartate <=> Orthophosphate + N-Carbamoyl-L-aspartate (R01397, EC 2.1.3.2). Catalysed by aspartate carbamoyltransferase catalytic subunit: LK06_004135.
(3) N-Carbamoyl-L-aspartate <=> (S)-Dihydroorotate. (S)-Dihydroorotate + H2O <=> N-Carbamoyl-L-aspartate (R01993, EC 3.5.2.3). Catalysed by dihydroorotase: LK06_026145, LK06_004130.
(4) (S)-Dihydroorotate <=> Orotate. (S)-Dihydroorotate + Quinone <=> Orotate + Hydroquinone (R01868, EC 1.3.5.2). Catalysed by dihydroorotate dehydrogenase: LK06_004110.
(5) Orotate + 5-Phospho-alpha-D-ribose 1-diphosphate <=> Orotidine 5'-phosphate. Orotidine 5'-phosphate + Diphosphate <=> Orotate + 5-Phospho-alpha-D-ribose 1-diphosphate (R01870, EC 2.4.2.10). Catalysed by orotate phosphoribosyltransferase: LK06_014580.
(6) Orotidine 5'-phosphate => UMP. Orotidine 5'-phosphate <=> UMP + CO2 (R00965, EC 4.1.1.23). Catalysed by orotidine-5'-phosphate decarboxylase: LK06_004105.

[Pyrimidine degradation, uracil => beta-alanine, thymine => 3-aminoisobutanoate (module M00046, partly present)]
(1) Uracil <=> 5,6-Dihydrouracil. Reaction R00978 or R00977. No gene is listed for this step.
(2) 5,6-Dihydrouracil <=> 3-Ureidopropionate. 5,6-Dihydrouracil + H2O <=> 3-Ureidopropionate (R02269, EC 3.5.2.2). Catalysed by dihydropyrimidinase: LK06_027730.
(3) 3-Ureidopropionate => beta-Alanine. 3-Ureidopropionate + H2O <=> beta-Alanine + CO2 + Ammonia (R00905, EC 3.5.1.6). Catalysed by beta-ureidopropionase: LK06_027710, LK06_027725; beta-ureidopropionase / N-carbamoyl-L-amino-acid hydrolase: LK06_012055.
(4) New starting compound: Thymine <=> (R)-5,6-Dihydrothymine. Reaction R01415 or R11026. No gene is listed for this step.
(5) (R)-5,6-Dihydrothymine <=> (R)-3-Ureidoisobutyrate. (R)-5,6-Dihydrothymine + H2O <=> (R)-3-Ureidoisobutyrate (R03055, EC 3.5.2.2). Catalysed by dihydropyrimidinase: LK06_027730.
(6) (R)-3-Ureidoisobutyrate => (R)-3-Amino-2-methylpropanoate. (R)-3-Ureidoisobutyrate + H2O <=> (R)-3-Amino-2-methylpropanoate + CO2 + Ammonia (R04666, EC 3.5.1.6). Catalysed by beta-ureidopropionase: LK06_027710, LK06_027725; beta-ureidopropionase / N-carbamoyl-L-amino-acid hydrolase: LK06_012055.

[Further reactions]
- 3-Oxopropanoate => 3-Hydroxypropanoate. 3-Hydroxypropanoate + NADP+ <=> 3-Oxopropanoate + NADPH + H+ (R09289, EC 1.1.1.-). Catalysed by 3-hydroxypropanoate dehydrogenase: LK06_021425.
- Uracil => UMP. UMP + Diphosphate <=> Uracil + 5-Phospho-alpha-D-ribose 1-diphosphate (R00966, EC 2.4.2.9). Catalysed by uracil phosphoribosyltransferase: LK06_016645; pyrimidine operon attenuation protein / uracil phosphoribosyltransferase: LK06_004140.
- UMP => Uridine. UMP + H2O <=> Uridine + Orthophosphate (R00963, EC 3.1.3.5). Catalysed by 5'-nucleotidase: LK06_004915; 5'-nucleotidase: LK06_010980.
- Uridine => UMP. ATP + Uridine <=> ADP + UMP (R00964, EC 2.7.1.48). Catalysed by uridine kinase: LK06_020710.
- Uracil <=> Pseudouridine 5'-phosphate. Uracil + D-Ribose 5-phosphate <=> Pseudouridine 5'-phosphate + H2O (R01055, EC 4.2.1.70). Catalysed by pseudouridylate synthase: LK06_006720.
- Uridine => UMP. UTP + Uridine <=> UDP + UMP (R00967). Catalysed by uridine kinase: LK06_020710.
- Uridine => UMP. GTP + Uridine <=> GDP + UMP (R00968, EC 2.7.1.48). Catalysed by uridine kinase: LK06_020710.
- Uridine => UMP. ITP + Uridine <=> IDP + UMP (R00970). Catalysed by uridine kinase: LK06_020710.
- Uridine => UMP. dGTP + Uridine <=> dGDP + UMP (R01880). Catalysed by uridine kinase: LK06_020710.
- Uridine => UMP. dTTP + Uridine <=> dTDP + UMP (R02097). Catalysed by uridine kinase: LK06_020710.
- Uridine => UMP. dCTP + Uridine <=> dCDP + UMP (R02327). Catalysed by uridine kinase: LK06_020710.
- Uridine => UMP. dUTP + Uridine <=> dUDP + UMP (R02332). Catalysed by uridine kinase: LK06_020710.
- dUMP => dUDP. ATP + dUMP <=> ADP + dUDP (R02098, EC 2.7.4.9). Catalysed by dTMP kinase: LK06_013940.
- dUMP => Deoxyuridine. dUMP + H2O <=> Deoxyuridine + Orthophosphate (R02102, EC 3.1.3.5). Catalysed by 5'-nucleotidase: LK06_004915; 5'-nucleotidase: LK06_010980.
- Deoxyuridine => dUMP. ATP + Deoxyuridine <=> ADP + dUMP (R02099, EC 2.7.1.21). Catalysed by thymidine kinase: LK06_025340.
- Deoxyuridine <=> Uracil. Deoxyuridine + Orthophosphate <=> Uracil + 2-Deoxy-D-ribose 1-phosphate (R02484, EC 2.4.2.4). Catalysed by thymidine phosphorylase: LK06_020635.
- dTMP => Thymidine. dTMP + H2O <=> Thymidine + Orthophosphate (R01569, EC 3.1.3.5). Catalysed by 5'-nucleotidase: LK06_004915; 5'-nucleotidase: LK06_010980.
- Thymidine => dTMP. ATP + Thymidine <=> ADP + dTMP (R01567, EC 2.7.1.21). Catalysed by thymidine kinase: LK06_025340.
- Thymidine <=> Thymine + 2-Deoxy-D-ribose 1-phosphate. Thymidine + Orthophosphate <=> Thymine + 2-Deoxy-D-ribose 1-phosphate (R01570, EC 2.4.2.4). Catalysed by thymidine phosphorylase: LK06_020635.
- dTTP => dTMP. dTTP + H2O <=> dTMP + Diphosphate (R11323, EC 3.6.1.-). Catalysed by nucleoside triphosphate pyrophosphatase: LK06_020775.
- UTP => UMP. UTP + H2O <=> UMP + Diphosphate (R00662, EC 3.6.1.-). Catalysed by nucleoside triphosphate pyrophosphatase: LK06_020775.
- CTP => CMP. CTP + H2O <=> CMP + Diphosphate (R00515, EC 3.6.1.-). Catalysed by nucleoside triphosphate pyrophosphatase: LK06_020775.
- Cytosine => Uracil. Cytosine + H2O <=> Uracil + Ammonia (R00974, EC 3.5.4.1). Catalysed by cytosine/creatinine deaminase: LK06_012500; cytosine/creatinine deaminase: LK06_013050.
- Cytidine => CMP. ATP + Cytidine <=> ADP + CMP (R00513, EC 2.7.1.48). Catalysed by uridine kinase: LK06_020710.
- CMP => Cytidine. CMP + H2O <=> Cytidine + Orthophosphate (R00511, EC 3.1.3.5). Catalysed by 5'-nucleotidase: LK06_004915; 5'-nucleotidase: LK06_010980.
- Cytidine => CMP. UTP + Cytidine <=> UDP + CMP (R00516). Catalysed by uridine kinase: LK06_020710.
- CMP <=> CDP. ATP + CMP <=> ADP + CDP (R00512, EC 2.7.4.25). Catalysed by CMP/dCMP kinase: LK06_005635.
- dCMP => Deoxycytidine. dCMP + H2O <=> Deoxycytidine + Orthophosphate (R01664, EC 3.1.3.5). Catalysed by 5'-nucleotidase: LK06_004915; 5'-nucleotidase: LK06_010980.
- dCMP <=> dCDP. ATP + dCMP <=> ADP + dCDP (R01665, EC 2.7.4.25). Catalysed by CMP/dCMP kinase: LK06_005635.
- 2'-Deoxy-5-hydroxymethylcytidine-5'-diphosphate => 2'-Deoxy-5-hydroxymethylcytidine-5'-triphosphate. 2'-Deoxy-5-hydroxymethylcytidine-5'-diphosphate + ATP <=> 2'-Deoxy-5-hydroxymethylcytidine-5'-triphosphate + ADP (R00139, EC 2.7.4.6). Catalysed by nucleoside-diphosphate kinase: LK06_009850.
- Deoxycytidine => Deoxyuridine. Deoxycytidine + H2O <=> Deoxyuridine + Ammonia (R02485, EC 3.5.4.5). Catalysed by cytidine deaminase: LK06_020630.
- dCTP => dUTP. dCTP + H2O <=> dUTP + Ammonia (R02325, EC 3.5.4.13). Catalysed by dCTP deaminase: LK06_014755.
- Cytidine => CMP. GTP + Cytidine <=> GDP + CMP (R00517, EC 2.7.1.48). Catalysed by uridine kinase: LK06_020710.
- Cytidine => CMP. dATP + Cytidine <=> dADP + CMP (R01548). Catalysed by uridine kinase: LK06_020710.
- Cytidine => Uridine. Cytidine + H2O <=> Uridine + Ammonia (R01878, EC 3.5.4.5). Catalysed by cytidine deaminase: LK06_020630.
- Cytidine => CMP. dGTP + Cytidine <=> dGDP + CMP (R02091). Catalysed by uridine kinase: LK06_020710.
- Cytidine => CMP. dCTP + Cytidine <=> dCDP + CMP (R02371). Catalysed by uridine kinase: LK06_020710.
- Cytidine => CMP. dUTP + Cytidine <=> dUDP + CMP (R02372). Catalysed by uridine kinase: LK06_020710.
- 5-Methylcytosine => Thymine. 5-Methylcytosine + H2O <=> Thymine + Ammonia (R01411, EC 3.5.4.1). Catalysed by cytosine/creatinine deaminase: LK06_012500; cytosine/creatinine deaminase: LK06_013050.
- 2',3'-Cyclic UMP => 3'-UMP. 2',3'-Cyclic UMP + H2O <=> 3'-UMP (R03538, EC 3.1.4.16). Catalysed by 2',3'-cyclic-nucleotide 2'-phosphodiesterase / 3'-nucleotidase: LK06_014505.
- 3'-UMP => Uridine. 3'-UMP + H2O <=> Uridine + Orthophosphate (R01877, EC 3.1.3.6). Catalysed by 2',3'-cyclic-nucleotide 2'-phosphodiesterase / 3'-nucleotidase: LK06_014505.
- 2',3'-Cyclic CMP => 3'-CMP. 2',3'-Cyclic CMP + H2O <=> 3'-CMP (R03929, EC 3.1.4.16). Catalysed by 2',3'-cyclic-nucleotide 2'-phosphodiesterase / 3'-nucleotidase: LK06_014505.
- 3'-CMP => Cytidine. 3'-CMP + H2O <=> Cytidine + Orthophosphate (R02370, EC 3.1.3.6). Catalysed by 2',3'-cyclic-nucleotide 2'-phosphodiesterase / 3'-nucleotidase: LK06_014505.

[Compounds on the reference map, across all species]
UDP; DNA; RNA; CMP; CTP; L-Glutamine; UTP; Urea; beta-Alanine; UMP; Uracil; CDP; 5-Phospho-alpha-D-ribose 1-diphosphate; Carbamoyl phosphate; Thymine; Thymidine; 3-Oxopropanoate; dCMP; Orotate; Uridine; (S)-Dihydroorotate; dTDP; dTMP; dUMP; Cytosine; Malonate; 5,6-Dihydrouracil; N-Carbamoyl-L-aspartate; dCTP; dTTP; dUTP; Cytidine; Deoxyuridine; 2-Deoxy-D-ribose 1-phosphate; dCDP; Barbiturate; Deoxycytidine; 3',5'-Cyclic CMP; 3-Hydroxypropanoate; Orotidine 5'-phosphate; Pseudouridine 5'-phosphate; (R)-3-Amino-2-methylpropanoate; dUDP; 3'-UMP; Carbamate; Pseudouridine; Methylmalonate; 2',3'-Cyclic CMP; 2',3'-Cyclic UMP; 5-Methylcytosine; 3-Ureidopropionate; 5-Hydroxymethyldeoxycytidylate; 5-Methylbarbiturate; 3'-CMP; P1,P4-Bis(5'-uridyl) tetraphosphate; 2'-Deoxy-5-hydroxymethylcytidine-5'-diphosphate; 2'-Deoxy-5-hydroxymethylcytidine-5'-triphosphate; 3-Oxo-3-ureidopropanoate; (Z)-3-Ureidoacrylate peracid; (Z)-3-Peroxyaminoacrylate; Aminoacrylate; Ureidoacrylate; 3-Oxo-3-ureidoisobutyrate; (R)-5,6-Dihydrothymine; (R)-3-Ureidoisobutyrate; 3',5'-Cyclic UMP

[Modules complete in this genome]
- Pyrimidine ribonucleotide biosynthesis, UMP => UDP/UTP,CDP/CTP (M00052)
- Deoxyribonucleotide biosynthesis, ADP/GDP/CDP/UDP => dATP/dGTP/dCTP/dUTP (M00053)
- Pyrimidine deoxyribonucleotide biosynthesis, UDP => dTTP (M00938)

[Related pathways]
- Pentose phosphate pathway; Arginine biosynthesis; Alanine, aspartate and glutamate metabolism; Valine, leucine and isoleucine degradation; beta-Alanine metabolism
